A KEGG organism pathway
Organism: Flavobacterium keumense (Prokaryotes > Bacteria > Bacteroidota > Flavobacterium)
Projected from a reference pathway through KEGG orthologs, so not all of it need apply to this organism.
Only part of this genome's gene assignments is listed here.

Reactions:
L-Tyrosine <=> 3-(4-Hydroxyphenyl)pyruvate. L-Tyrosine + 2-Oxoglutarate <=> 3-(4-Hydroxyphenyl)pyruvate + L-Glutamate (R00734, EC 2.6.1.1, 2.6.1.9). Catalysed by aspartate aminotransferase: MG292_01110, MG292_11085; histidinol-phosphate aminotransferase: hisC (MG292_08675).

The pathway described above: Tyrosine metabolism - Flavobacterium keumense
KEGG pathway fke00350
Class: Metabolism > Amino acid metabolism
